Agmatine biosynthesis in Xenorhabdus ishibashii

Class: Amine and polyamine biosynthesis. Proteins placed by automatic annotation (unreviewed entries).

Sub-pathway: agmatine from L-arginine
Step 1 of 1: arginine decarboxylase (EC 4.1.1.19). Genes: speA (Xish_00806, A0A2D0KEL5)
  L-arginine + H(+) = agmatine + CO2 [RHEA:17641]
